EMBL GEMs Corynebacterium massiliense DSM 45435: Cysteine Metabolism
Organism: Corynebacterium massiliense DSM 45435
7 reactions and 12 genes.
The model file names no subsystems; reactions are grouped by the subsystem or pathway that their identifiers have in BiGG, VMH, KEGG or MetaCyc, so a group may be only a fragment of its pathway.

- Cys-Gly + H2O → L-Cysteine + Glycine in the cytosol. Alanyl aminopeptidase (cys-gly) (EC 3.4.13.18), encoded by WP_022862352.1 or WP_022863731.1.
- ATP + GTP + H2O + Sulfate → Adenosine 5'-phosphosulfate + GDP + Phosphate + Diphosphate in the cytosol. Sulfate adenyltransferase (EC 2.7.7.4), encoded by WP_022863448.1 or (WP_022863023.1 and WP_022863024.1).
- Adenosine 5'-phosphosulfate + ATP → ADP + H+ + 3'-Phosphoadenylyl sulfate in the cytosol. Adenylyl-sulfate kinase (EC 2.7.1.25), encoded by WP_022862525.1 or (WP_022863023.1 and WP_022863024.1).
- 3'-Phosphoadenylyl sulfate + Reduced thioredoxin → 2 H+ + Adenosine 3',5'-bisphosphate + Sulfite + Oxidized thioredoxin in the cytosol. Phosphoadenylyl-sulfate reductase (thioredoxin) (EC 1.8.4.8), encoded by WP_022863025.1 or WP_022863302.1.
- H2O + Adenosine 3',5'-bisphosphate → AMP + Phosphate in the cytosol. 3',5'-bisphosphate nucleotidase (EC 3.1.3.7), encoded by WP_022862885.1.
- Acetyl-CoA + L-Serine ⇌ O-Acetyl-L-serine + CoA in the cytosol. Serine O-acetyltransferase (EC 2.3.1.30), encoded by WP_033399739.1.
- O-Acetyl-L-serine + Hydrogen sulfide → Acetate + L-Cysteine + H+ in the cytosol. Cysteine synthase (EC 2.5.1.65), encoded by WP_022863146.1 or WP_022863863.1.